Adenosylcobalamin biosynthesis in Hydrogenovibrio crunogenus

Class: Cofactor biosynthesis. Proteins placed by automatic annotation (unreviewed entries).

Sub-pathway: adenosylcobalamin from cob(II)yrinate a,c-diamide
Step 2 of 7: corrinoid adenosyltransferase (EC 2.5.1.17). Genes: cobO (GHNINEIG_01454, A0A4P7NZV6)
  2 cob(II)alamin + reduced [electron-transfer flavoprotein] + 2 ATP = 2 adenosylcob(III)alamin + 2 triphosphate + oxidized [electron-transfer flavoprotein] + 3 H(+) [RHEA:28671]
  2 cob(II)yrinate a,c diamide + reduced [electron-transfer flavoprotein] + 2 ATP = 2 adenosylcob(III)yrinate a,c-diamide + 2 triphosphate + oxidized [electron-transfer flavoprotein] + 3 H(+) [RHEA:11528]

Sub-pathway: precorrin-2 from uroporphyrinogen III
Step 1 of 1: uroporphyrinogen-III C-methyltransferase (EC 2.1.1.107); precorrin-2 dehydrogenase (EC 1.3.1.76); sirohydrochlorin ferrochelatase (EC 4.99.1.4). Genes: cysG (GHNINEIG_01231, A0A4P7NZI6)
  uroporphyrinogen III + 2 S-adenosyl-L-methionine = precorrin-2 + 2 S-adenosyl-L-homocysteine + H(+) [RHEA:32459]
  precorrin-2 + NAD(+) = sirohydrochlorin + NADH + 2 H(+) [RHEA:15613]
  siroheme + 2 H(+) = sirohydrochlorin + Fe(2+) [RHEA:24360]
